Peptidoglycan biosynthesis - Mycolicibacterium hassiacum
KEGG pathway mhas00550
Organism: Mycolicibacterium hassiacum (Prokaryotes > Bacteria > Actinomycetota > Mycolicibacterium)
The steps and any description are KEGG's general ones. This genome's genes are matched to them by orthology.
Class: Metabolism > Glycan biosynthesis and metabolism

Reactions:
- UDP-N-acetyl-alpha-D-glucosamine => UDP-N-acetyl-3-(1-carboxyvinyl)-D-glucosamine. Phosphoenolpyruvate + UDP-N-acetyl-alpha-D-glucosamine <=> UDP-N-acetyl-3-(1-carboxyvinyl)-D-glucosamine + Orthophosphate (R00660, EC 2.5.1.7). Catalysed by UDP-N-acetylglucosamine 1-carboxyvinyltransferase: murA (MHAS_02697).
- UDP-N-acetyl-3-(1-carboxyvinyl)-D-glucosamine => UDP-N-acetylmuramate. UDP-N-acetylmuramate + NAD+ <=> UDP-N-acetyl-3-(1-carboxyvinyl)-D-glucosamine + NADH + H+ (R03191, EC 1.3.1.98). Catalysed by UDP-N-acetylmuramate dehydrogenase: murB (MHAS_04854).
- UDP-N-acetylmuramate => UDP-N-acetylmuramoyl-L-alanine. ATP + UDP-N-acetylmuramate + L-Alanine <=> ADP + Orthophosphate + UDP-N-acetylmuramoyl-L-alanine (R03193, EC 6.3.2.8). Catalysed by UDP-N-acetylmuramate--alanine ligase: murC (MHAS_01548).
- UDP-N-acetylmuramoyl-L-alanine => UDP-N-acetylmuramoyl-L-alanyl-D-glutamate. ATP + UDP-N-acetylmuramoyl-L-alanine + D-Glutamate <=> ADP + Orthophosphate + UDP-N-acetylmuramoyl-L-alanyl-D-glutamate (R02783, EC 6.3.2.9). Catalysed by UDP-N-acetylmuramoylalanine--D-glutamate ligase: murD_1 (MHAS_01545).
- UDP-N-acetylmuramoyl-L-alanyl-gamma-D-glutamyl-L-lysine + D-Alanyl-D-alanine => UDPMurNAc(oyl-L-Ala-D-gamma-Glu-L-Lys-D-Ala-D-Ala). ATP + UDP-N-acetylmuramoyl-L-alanyl-gamma-D-glutamyl-L-lysine + D-Alanyl-D-alanine <=> ADP + Orthophosphate + UDPMurNAc(oyl-L-Ala-D-gamma-Glu-L-Lys-D-Ala-D-Ala) (R04573, EC 6.3.2.10). Catalysed by UDP-N-acetylmuramoyl-tripeptide--D-alanyl-D-alanine ligase: murF (MHAS_01543).
- UDPMurNAc(oyl-L-Ala-D-gamma-Glu-L-Lys-D-Ala-D-Ala) + di-trans,poly-cis-Undecaprenyl phosphate => MurAc(oyl-L-Ala-D-gamma-Glu-L-Lys-D-Ala-D-Ala)-diphospho-undecaprenol. UDPMurNAc(oyl-L-Ala-D-gamma-Glu-L-Lys-D-Ala-D-Ala) + di-trans,poly-cis-Undecaprenyl phosphate <=> UMP + MurAc(oyl-L-Ala-D-gamma-Glu-L-Lys-D-Ala-D-Ala)-diphospho-undecaprenol (R05629, EC 2.7.8.13). Catalysed by phospho-N-acetylmuramoyl-pentapeptide-transferase: mraY (MHAS_01544).
- MurAc(oyl-L-Ala-D-gamma-Glu-L-Lys-D-Ala-D-Ala)-diphospho-undecaprenol => Undecaprenyl-diphospho-N-acetylmuramoyl-(N-acetylglucosamine)-L-alanyl-gamma-D-glutamyl-L-lysyl-D-alanyl-D-alanine. MurAc(oyl-L-Ala-D-gamma-Glu-L-Lys-D-Ala-D-Ala)-diphospho-undecaprenol + UDP-N-acetyl-alpha-D-glucosamine <=> Undecaprenyl-diphospho-N-acetylmuramoyl-(N-acetylglucosamine)-L-alanyl-gamma-D-glutamyl-L-lysyl-D-alanyl-D-alanine + UDP (R05662, EC 2.4.1.227). Catalysed by UDP-N-acetylglucosamine--N-acetylmuramyl-(pentapeptide) pyrophosphoryl-undecaprenol N-acetylglucosamine transferase: murG (MHAS_01547).
- Undecaprenyl-diphospho-N-acetylmuramoyl-(N-acetylglucosamine)-L-alanyl-gamma-D-glutamyl-L-lysyl-D-alanyl-D-alanine => Undecaprenyl-diphospho-N-acetylmuramoyl-(N-acetylglucosamine)-L-alanyl-D-isoglutaminyl-L-lysyl-D-alanyl-D-alanine. ATP + Undecaprenyl-diphospho-N-acetylmuramoyl-(N-acetylglucosamine)-L-alanyl-gamma-D-glutamyl-L-lysyl-D-alanyl-D-alanine + Ammonia <=> ADP + Orthophosphate + Undecaprenyl-diphospho-N-acetylmuramoyl-(N-acetylglucosamine)-L-alanyl-D-isoglutaminyl-L-lysyl-D-alanyl-D-alanine (R05030, EC 6.3.5.13). Catalysed by lipid II isoglutaminyl synthase (glutamine-hydrolysing): cbiA (MHAS_03931); lipid II isoglutaminyl synthase (glutamine-hydrolysing): murD_2 (MHAS_03930).
- UDP-N-acetylmuramoyl-L-alanyl-D-glutamate => UDP-N-acetylmuramoyl-L-alanyl-gamma-D-glutamyl-meso-2,6-diaminopimelate. ATP + UDP-N-acetylmuramoyl-L-alanyl-D-glutamate + meso-2,6-Diaminoheptanedioate <=> ADP + Orthophosphate + UDP-N-acetylmuramoyl-L-alanyl-gamma-D-glutamyl-meso-2,6-diaminopimelate (R02788, EC 6.3.2.13). Catalysed by UDP-N-acetylmuramoyl-L-alanyl-D-glutamate--2,6-diaminopimelate ligase: murE (MHAS_01542).
- UDP-N-acetylmuramoyl-L-alanyl-gamma-D-glutamyl-meso-2,6-diaminopimelate + D-Alanyl-D-alanine => UDP-N-acetylmuramoyl-L-alanyl-D-glutamyl-6-carboxy-L-lysyl-D-alanyl-D-alanine. ATP + UDP-N-acetylmuramoyl-L-alanyl-gamma-D-glutamyl-meso-2,6-diaminopimelate + D-Alanyl-D-alanine <=> ADP + Orthophosphate + UDP-N-acetylmuramoyl-L-alanyl-D-glutamyl-6-carboxy-L-lysyl-D-alanyl-D-alanine (R04617, EC 6.3.2.10). Catalysed by UDP-N-acetylmuramoyl-tripeptide--D-alanyl-D-alanine ligase: murF.
- UDP-N-acetylmuramoyl-L-alanyl-D-glutamyl-6-carboxy-L-lysyl-D-alanyl-D-alanine + di-trans,poly-cis-Undecaprenyl phosphate => Undecaprenyl-diphospho-N-acetylmuramoyl-L-alanyl-D-glutamyl-meso-2,6-diaminopimeloyl-D-alanyl-D-alanine. UDP-N-acetylmuramoyl-L-alanyl-D-glutamyl-6-carboxy-L-lysyl-D-alanyl-D-alanine + di-trans,poly-cis-Undecaprenyl phosphate <=> UMP + Undecaprenyl-diphospho-N-acetylmuramoyl-L-alanyl-D-glutamyl-meso-2,6-diaminopimeloyl-D-alanyl-D-alanine (R05630, EC 2.7.8.13). Catalysed by phospho-N-acetylmuramoyl-pentapeptide-transferase: mraY.
- Undecaprenyl-diphospho-N-acetylmuramoyl-L-alanyl-D-glutamyl-meso-2,6-diaminopimeloyl-D-alanyl-D-alanine => Undecaprenyl-diphospho-N-acetylmuramoyl-(N-acetylglucosamine)-L-alanyl-D-glutamyl-meso-2,6-diaminopimeloyl-D-alanyl-D-alanine. Undecaprenyl-diphospho-N-acetylmuramoyl-L-alanyl-D-glutamyl-meso-2,6-diaminopimeloyl-D-alanyl-D-alanine + UDP-N-acetyl-alpha-D-glucosamine <=> Undecaprenyl-diphospho-N-acetylmuramoyl-(N-acetylglucosamine)-L-alanyl-D-glutamyl-meso-2,6-diaminopimeloyl-D-alanyl-D-alanine + UDP (R05032, EC 2.4.1.227). Catalysed by UDP-N-acetylglucosamine--N-acetylmuramyl-(pentapeptide) pyrophosphoryl-undecaprenol N-acetylglucosamine transferase: murG.
- UDP-N-acetyl-3-(1-carboxyvinyl)-D-glucosamine => UDP-N-acetylmuramate. UDP-N-acetylmuramate + NADP+ <=> UDP-N-acetyl-3-(1-carboxyvinyl)-D-glucosamine + NADPH + H+ (R03192, EC 1.3.1.98). Catalysed by UDP-N-acetylmuramate dehydrogenase: murB.
- D-Alanine <=> D-Alanyl-D-alanine. ATP + 2 D-Alanine <=> ADP + Orthophosphate + D-Alanyl-D-alanine (R01150, EC 6.3.2.4). Catalysed by D-alanine-D-alanine ligase: ddl (MHAS_00958).
- di-trans,poly-cis-Undecaprenyl diphosphate => di-trans,poly-cis-Undecaprenyl phosphate. di-trans,poly-cis-Undecaprenyl diphosphate + H2O <=> di-trans,poly-cis-Undecaprenyl phosphate + Orthophosphate (R05627, EC 3.6.1.27). Catalysed by undecaprenyl-diphosphatase: uppP (MHAS_01569).

Other genes on the map:
- ftsW (MHAS_01546): putative peptidoglycan glycosyltransferase FtsW [K03588; EC 2.4.99.28]
- rodA (MHAS_04205): putative FtsW-like protein [K03588; EC 2.4.99.28]
- pbpB (MHAS_01541): Penicillin-binding protein PbpB [K03587; EC 3.4.16.4]
- pbpA (MHAS_04206): Penicillin-binding protein A [K05364]
- dacB_1 (MHAS_00426): D-alanyl-D-alanine carboxypeptidase DacB [K07258; EC 3.4.16.4]
- dacF (MHAS_00988): D-alanyl-D-alanine carboxypeptidase DacF [K07258; EC 3.4.16.4]
- dacB_2 (MHAS_00989): D-alanyl-D-alanine carboxypeptidase DacB [K07258; EC 3.4.16.4]
- dacB_3 (MHAS_03835): D-alanyl-D-alanine carboxypeptidase DacB [K07259; EC 3.4.16.4, 3.4.21.-]
- vanYB (MHAS_02857): D-alanyl-D-alanine carboxypeptidase [K07260; EC 3.4.17.14]
